Ethanolamine degradation in Pseudomonas kairouanensis

Class: Amine and polyamine degradation. Proteins placed by automatic annotation (unreviewed entries).

Member: ethanolamine ammonia-lyase (EC 4.3.1.7). Genes: eutB (DYL59_16630, A0A4Z0AND0), eutC (DYL59_16625, A0A4Z0APV5)
  ethanolamine = acetaldehyde + NH4(+) [RHEA:15313]
